A KEGG organism pathway
Organism: Ctenocephalides felis (cat flea) (Eukaryotes > Animals > Insects > other Insecta)
Derived from the reference map by orthology, which does not show that the pathway is active here.

Genes:
  113369786: LOW QUALITY PROTEIN: chromatin-remodeling complex ATPase chain Iswi-like [K11654; EC 5.6.2.-]
  113369787: chromatin-remodeling complex ATPase chain Iswi-like [K11654; EC 5.6.2.-]
  113382353: DNA polymerase epsilon subunit 3-like [K02326; EC 2.7.7.7]
  113385399: DNA polymerase epsilon subunit 3-like [K02326; EC 2.7.7.7]
  113378827: nucleosome-remodeling factor subunit NURF301-like [K11728]
  Caf1-55 (113365706): probable histone-binding protein Caf1 [K10752]
  113368340: chromatin complexes subunit BAP18-like isoform X1 [K23406]
  113368341: chromatin complexes subunit BAP18-like [K23406]
  113372412: inorganic pyrophosphatase-like isoform X1 [K11726; EC 3.6.1.1]
  113372575: inorganic pyrophosphatase-like [K11726; EC 3.6.1.1]
  113374773: inorganic pyrophosphatase-like [K11726; EC 3.6.1.1]
  113388011: LOW QUALITY PROTEIN: chromodomain-helicase-DNA-binding protein Mi-2 homolog [K11643; EC 5.6.2.-]
  113387594: histone deacetylase Rpd3 isoform X1 [K06067; EC 3.5.1.98]
  113387682: LOW QUALITY PROTEIN: histone deacetylase Rpd3-like [K06067; EC 3.5.1.98]
  113389013: methyl-CpG-binding domain protein 2-like isoform X1 [K11590]
  113390894: methyl-CpG-binding domain protein 2-like [K11590]
  113384597: metastasis-associated protein MTA1-like isoform X1 [K11660]
  113384601: metastasis-associated protein MTA1-like isoform X1 [K11660]
  simj (113372297): flocculation protein FLO11 isoform X1 [K23194]
  113378256: cyclin-dependent kinase 2-associated protein 1-like isoform X1 [K26454]
  113387525: LOW QUALITY PROTEIN: ATP-dependent helicase brm-like [K11647; EC 5.6.2.-]
  113387536: LOW QUALITY PROTEIN: ATP-dependent helicase brm-like [K11647; EC 5.6.2.-]
  Snr1 (113366574): SWI/SNF-related matrix-associated actin-dependent regulator of chromatin subfamily B member 1 [K11648]
  mor (113372547): SWI/SNF complex subunit SMARCC2 [K11649]
  113376911: brahma-associated protein of 60 kDa-like [K11650]
  113377007: brahma-associated protein of 60 kDa-like [K11650]
  113388387: SWI/SNF-related matrix-associated actin-dependent regulator of chromatin subfamily E member 1-like [K11651]
  113388390: SWI/SNF-related matrix-associated actin-dependent regulator of chromatin subfamily E member 1-like [K11651]
  113363634: actin, muscle [K05692]
  113365824: actin-3-like [K05692]
  113365846: actin-3-like [K05692]
  113370787: actin, muscle [K05692]
  113370809: actin, muscle [K05692]
  113372231: actin-5C [K05692]
  113376281: actin, muscle [K05692]
  113377037: actin, muscle [K05692]
  113384511: actin-3-like isoform X1 [K05692]
  113384703: actin-3-like [K05692]
  Bap55 (113368018): actin-like protein 6B [K11652]
  113366017: B-cell CLL/lymphoma 7 protein family member B-like isoform X1 [K25605]
  113366018: B-cell CLL/lymphoma 7 protein family member B-like isoform X1 [K25605]
  d4 (113382843): zinc finger protein ubi-d4 isoform X1 [K13196]
  polybromo (113374407): protein polybromo-1 [K11757]
  Ino80 (113377478): chromatin-remodeling ATPase INO80 [K11665; EC 5.6.2.-]
  113375737: INO80 complex subunit B [K11666]
  113366388: INO80 complex subunit C-like [K11667]
  Rcd5 (113377335): microspherule protein 1 [K11674]
  Uch-L5 (113377418): ubiquitin carboxyl-terminal hydrolase isozyme L5 [K05610; EC 3.4.19.12]
  pont (113369988): LOW QUALITY PROTEIN: ruvB-like helicase 1 [K04499; EC 5.6.2.4]
  rept (113376701): ruvB-like 2 isoform X1 [K11338; EC 5.6.2.3]
  113377394: ruvB-like helicase 2 [K11338; EC 5.6.2.3]
  Arp5 (113389096): actin-related protein 5 [K11672]
  Arp8 (113363941): actin-related protein 8 [K11673]
  113385016: transcription factor YY2-like [K09201]
  113363313: DNA methyltransferase 1-associated protein 1-like [K11324]
  113363361: DNA methyltransferase 1-associated protein 1-like [K11324]
  113386874: YEATS domain-containing protein 4-like [K11341]
  113386875: YEATS domain-containing protein 4-like [K11341]
  113364496: histone H2A-like [K11251]
  113365421: histone H2A [K11251]
  113365425: histone H2A [K11251]
  113365596: histone H2A [K11251]
  113365605: histone H2A [K11251]
  113365609: histone H2A [K11251]
  113366300: histone H2A-like [K11251]
  113366974: late histone H2A.2.2-like [K11251]
  113366976: histone H2A, sperm-like [K11251]
  113369297: histone H2A [K11251]
  113369327: histone H2A [K11251]
  113369356: histone H2A [K11251]
  113369358: LOW QUALITY PROTEIN: histone H2A-like [K11251]
  113369376: histone H2A [K11251]
  113369382: histone H2A [K11251]
  113369418: histone H2A [K11251]
  113369420: histone H2A [K11251]
  113369468: histone H2A [K11251]
  113369491: histone H2A-like [K11251]
  113369706: histone H2A [K11251]
  113369710: histone H2A [K11251]
  113369711: histone H2A [K11251]
  113372080: histone H2A-beta, sperm-like [K11251]
  113373827: LOW QUALITY PROTEIN: histone H2A.V-like [K11251]
  113373838: histone H2A.V [K11251]
  113374306: histone H2A [K11251]
  113374890: histone H2A-like [K11251]
  113381008: histone H2A [K11251]
  113381014: histone H2A [K11251]
  113381024: histone H2A [K11251]
  113381028: histone H2A [K11251]
  113381144: histone H2A [K11251]
  113381150: histone H2A [K11251]
  113381151: histone H2A [K11251]
  113381152: histone H2A [K11251]
  113381417: histone H2A [K11251]
  113382444: histone H2A [K11251]
  113382449: histone H2A [K11251]
  113382459: histone H2A [K11251]
  113382461: histone H2A [K11251]
  113382466: histone H2A [K11251]
  113382488: histone H2A [K11251]
  113382640: histone H2A [K11251]
  Arp6 (113377404): actin-related protein 6 [K11662]
  113372395: zinc finger HIT domain-containing protein 1-like [K11663]
  113372749: zinc finger HIT domain-containing protein 1-like [K11663]
  113372919: zinc finger HIT domain-containing protein 1-like [K11663]
  113386888: LOW QUALITY PROTEIN: transcription-associated protein 1-like [K08874]
  MRG15 (113363927): mortality factor 4-like protein 1 [K11339]
  Ing3 (113376722): inhibitor of growth protein 3 isoform X1 [K11319]
  113388308: chromatin modification-related protein MEAF6-like [K11344]
  113388309: chromatin modification-related protein MEAF6-like [K11344]
  113388330: LOW QUALITY PROTEIN: chromatin modification-related protein MEAF6-like [K11344]
  113388334: chromatin modification-related protein MEAF6-like [K11344]
  Tip60 (113382960): histone acetyltransferase Tip60 [K11304; EC 2.3.1.48]

Name of this pathway: ATP-dependent chromatin remodeling - Ctenocephalides felis (cat flea)
KEGG pathway cfel03082
Class: Genetic Information Processing > Chromosome
